A pathway in Sus scrofa.

How the pathway is wired:
- TNFRSF1A:TRAF2:TRADD:TNF:RIPK1 complex -> Procaspase-8:RIPK3:TNFRSF1A:TRAF2:TRADD:TNF:RIPK1 complex (inhibited by BIRC3 (LOC100622590); dashed line)
- Procaspase-8:RIPK3:TNFRSF1A:TRAF2:TRADD:TNF:RIPK1 complex stimulates FADD:TRADD:TRAF2:RIPK1:RIPK3 {P} complex
- Procaspase-8:RIPK3:TNFRSF1A:TRAF2:TRADD:TNF:RIPK1 complex stimulates CASP8
- FADD:TRADD:TRAF2:RIPK1:RIPK3 {P} complex stimulates [Necroptosis]
- CASP8 stimulates (CASP3, CASP7)
- (CASP3, CASP7) stimulates [Apoptosis]
- Uncompensated oxidative stress stimulates NPD1
- NPD1 stimulates BIRC3 (LOC100622590)
- NPD1 stimulates PPP2CB
- BIRC3 (LOC100622590) -| (CASP3, CASP7)
- PPP2CB -| BCL2L1 {P}
- BCL2L1 {P} => BCL2L1
- BCL2L1 binds BCL2L1:BAX complex
- TRAF2 modifies RIPK3 {P}
- Procaspase-8 cleaves CASP8 (In the DISC complex, the inactive Procaspase-8 is cleaved into the active compound Caspase-8)
- BAX binds BCL2L1:BAX complex
- mitochondria -> CYCS (LOC100519295) (inhibited by [Neuroprotection pathway])
- CYCS (LOC100519295) stimulates CASP9
- CASP9 stimulates Apoptososome
- Apoptososome stimulates [Apoptosis]

Members (16): PPP2CB, TNFRSF1A, BCL2L1, LOC100622590, CASP9, RIPK3, LOC100519295, TRAF2, CASP3, FADD, CASP8, CASP7, TRADD, BAX, TNF, RIPK1

Compounds: NPD1

This is the pathway: Pro-survival signaling of neuroprotectin D1
Organism: Sus scrofa. WikiPathways WP5182.
This pathway was inferred from Homo sapiens pathway WP5182.gpml (WP5182_r138239) with a 82.0% conversion rate.
Classified as: Alzheimer's disease; Parkinson's disease; retinal pigment epithelial cell; neurodegenerative pathway

Uncompensated oxidative stress triggers neuroprotectin D1 to inhibit caspase activity via the intrinsic mitochondrial pathway and via the stimulation of BIRC3 leading to pro-survival stimuli. By inhibiting the formation of the Bax/Bcl-xL complex in the mitochondrial membrane, NPD1 decreases the release of Cytochrome c leading to a lower pro-apoptotic activity. Furthermore, NPD1 inhibits the internalization of death-inducing signaling complex (DISC) which is involved in the initiation of apoptosis, thereby promoting survival of the cell. The neuroprotective effect of NPD1 therefore contributes to the management of diseases like Alzheimer's disease, stroke, age-related macular degeneration, traumatic brain injury, Parkinson's disease and other neurodegenerations.

Linked pathways: Apoptosis; Necroptosis; Neuroprotection pathway
Diagram labels: Retinal pigment epithelial cell; Legend; Protein; Internalization; Metabolite; Pathway; Stimulation; Conversion; Phosphorylates; Binding; Ser-62; Cleavage; Inhibition; Modification; Releases
Notes on components:
- BCL2L1: "Bcl-xL" originally
- CASP9: "Caspase-9" originally
- CYCS (LOC100519295): "Cytochrome c" originally
- BCL2L1 {P}: "Bcl-xL" originally
- CASP3: "Caspase-3" originally
- CASP8: "Caspase-8" originally
References:
- Asatryan A et al. (2017) Molecular mechanisms of signaling via the docosanoid neuroprotectin D1 for cellular homeostasis and neuroprotection. J Biol Chem. PMID 28615451